# Type I diabetes mellitus - Myotis yumanensis (Yuma myotis)
KEGG pathway myum04940
Organism: Myotis yumanensis (Yuma myotis) (Eukaryotes > Animals > Mammals > Chiroptera)
Derived from the reference map by orthology, which does not show that the pathway is active here.
Class: Human Diseases > Endocrine and metabolic disease

## Interactions and regulation (reference wiring, genes placed by orthology)
- Key: -> activation, -| inhibition, => induced expression, =| repressed expression, --- binding, -+- dissociation, ..> indirect effect, -/- lost interaction, ... state change.
- CD80/CD86 -> CD28
- FASLG -> FAS

## Genes
- CPE (139010642): carboxypeptidase E [K01294; EC 3.4.17.10]
- GAD1 (139015243): glutamate decarboxylase [K01580; EC 4.1.1.15]
- GAD2 (139022013): glutamate decarboxylase [K01580; EC 4.1.1.15]
- TNF (139013297): tumor necrosis factor isoform X1 [K03156]
- 138998353: chaperonin GroEL [K04077; EC 5.6.1.7]
- HSPD1 (139014887): chaperonin GroEL [K04077; EC 5.6.1.7]
- IL1A (139019505): interleukin-1 alpha [K04383]
- FASLG (138995618): tumor necrosis factor ligand superfamily member 6 [K04389]
- FAS (139021905): tumor necrosis factor receptor superfamily member 6 [K04390]
- IL1B (139019504): interleukin-1 beta [K04519]
- 139017652: insulin-like [K04526]
- 139018550: insulin-like [K04526]
- IFNG (139005391): (RefSeq) interferon gamma [K04687]
- IL12A (139002278): (RefSeq) interleukin-12 subunit alpha [K05406]
- CD80 (139003866): CD80 antigen [K05412]
- CD86 (139003892): CD86 antigen [K05413]
- IL12B (139011594): (RefSeq) interleukin-12 subunit beta [K05425]
- IL2 (139011700): (RefSeq) interleukin-2 [K05429]
- LTA (139012716): lymphotoxin alpha (TNF superfamily, member 1) [K05468]
- CD28 (139014946): (RefSeq) T-cell-specific surface glycoprotein CD28 isoform X1 [K06470]
- 138999556: saoe class I histocompatibility antigen, A alpha chain-like [K06751]
- 138999557: class I histocompatibility antigen, Gogo-B*0102 alpha chain-like isoform X1 [K06751]
- 139012425: patr class I histocompatibility antigen, A-126 alpha chain-like isoform X1 [K06751]
- 139012600: MHC class II antigen [K06752]
- 139012601: MHC class II antigen [K06752]
- 139012602: MHC class II antigen [K06752]
- 139012604: MHC class II antigen [K06752]
- 139012605: MHC class II antigen [K06752]
- 139012606: MHC class II antigen [K06752]
- 139012607: MHC class II antigen [K06752]
- 139012608: MHC class II antigen [K06752]
- 139012635: MHC class II antigen [K06752]
- 139012640: MHC class II antigen [K06752]
- 139012644: MHC class II antigen [K06752]
- 139012645: MHC class II antigen [K06752]
- 139012647: MHC class II antigen [K06752]
- 139012648: MHC class II antigen [K06752]
- 139012649: MHC class II antigen [K06752]
- 139012650: MHC class II antigen [K06752]
- 139012651: MHC class II antigen [K06752]
- 139013270: MHC class II antigen [K06752]
- 139013271: MHC class II antigen [K06752]
- 139013272: MHC class II antigen [K06752]
- 139013273: MHC class II antigen [K06752]
- PTPRN (139015036): receptor-type tyrosine-protein phosphatase N [K07817; EC 3.1.3.48]
- PTPRN2 (139016040): receptor-type tyrosine-protein phosphatase N [K07817; EC 3.1.3.48]
- PRF1 (139021535): perforin 1 [K07818]
- ICA1 (139016375): islet cell auto antigen 1 [K19863]
